FAD biosynthesis in Streptomyces coryli

Class: Cofactor biosynthesis. Proteins placed by automatic annotation (unreviewed entries).

Sub-pathway: FAD from FMN
Step 1 of 1: FAD synthase (EC 2.7.7.2); riboflavin kinase (EC 2.7.1.26). Genes: G5C51_35685 (A0A6G4UAE5)
  FMN + ATP + H(+) = FAD + diphosphate [RHEA:17237]
  riboflavin + ATP = FMN + ADP + H(+) [RHEA:14357]
